Purine and Pyrimidine Biosynthesis in Streptomyces atroolivaceus NRRL ISP 5137
Subsystem of EMBL GEMs Streptomyces atroolivaceus NRRL ISP 5137, a genome-scale metabolic model of Streptomyces atroolivaceus NRRL ISP 5137. It holds 22 reactions and 27 genes.
The model file names no subsystems; reactions are grouped by the subsystem or pathway that their identifiers have in BiGG, VMH, KEGG or MetaCyc, so a group may be only a fragment of its pathway.

reaction | equation | compartment | EC | gene rule | PMID
ADSS: Adenylosuccinate synthase | L-Aspartate + GTP + IMP => N6-(1,2-Dicarboxyethyl)-AMP + GDP + 2 H+ + Phosphate | cytosol | 6.3.4.4 | ACWM3M_RS18385 [WP_033296597_1] | -
ADSL1r: Adenylsuccinate lyase | N6-(1,2-Dicarboxyethyl)-AMP <=> AMP + Fumarate | cytosol | 4.3.2.2 | WP_078598027.1 | -
ADSL2r: Adenylosuccinate lyase | (S)-2-[5-Amino-1-(5-phospho-D-ribosyl)imidazole-4-carboxamido]succinate <=> 5-Amino-1-(5-Phospho-D-ribosyl)imidazole-4-carboxamide + Fumarate | cytosol | 4.3.2.2 | WP_078598027.1 | -
AICART: Phosphoribosylaminoimidazolecarboxamide formyltransferase | 10-Formyltetrahydrofolate + 5-Amino-1-(5-Phospho-D-ribosyl)imidazole-4-carboxamide <=> 5-Formamido-1-(5-phospho-D-ribosyl)imidazole-4-carboxamide + 5,6,7,8-Tetrahydrofolate | cytosol | 2.1.2.3 | purH [WP_033297714_1] | -
IMPC: IMP cyclohydrolase | H2O + IMP <=> 5-Formamido-1-(5-phospho-D-ribosyl)imidazole-4-carboxamide | cytosol | 3.5.4.10 | purH [WP_033297714_1] | -
GARFT: Phosphoribosylglycinamide formyltransferase | 10-Formyltetrahydrofolate + N1-(5-Phospho-D-ribosyl)glycinamide <=> N2-Formyl-N1-(5-phospho-D-ribosyl)glycinamide + H+ + 5,6,7,8-Tetrahydrofolate | cytosol | 2.1.2.2 | purN [WP_033297713_1] | -
PRFGS: Phosphoribosylformylglycinamidine synthase | ATP + N2-Formyl-N1-(5-phospho-D-ribosyl)glycinamide + L-Glutamine + H2O => ADP + 2-(Formamido)-N1-(5-phospho-D-ribosyl)acetamidine + L-Glutamate + H+ + Phosphate | cytosol | 6.3.5.3 | purQ [WP_033296932_1] and purL [WP_033296933_1] | -
PRAIS: Phosphoribosylaminoimidazole synthase | ATP + 2-(Formamido)-N1-(5-phospho-D-ribosyl)acetamidine => ADP + 5-amino-1-(5-phospho-D-ribosyl)imidazole + 2 H+ + Phosphate | cytosol | 6.3.3.1 | purM [WP_033296940_1] | -
ASPCT: Aspartate carbamoyltransferase | L-Aspartate + Carbamoyl phosphate => N-Carbamoyl-L-aspartate + H+ + Phosphate | cytosol | 2.1.3.2 | ACWM3M_RS29225 [WP_051709910_1] | -
DHORTS: Dihydroorotase | (S)-Dihydroorotate + H2O <=> N-Carbamoyl-L-aspartate + H+ | cytosol | 3.5.2.3 | ACWM3M_RS12635 [WP_033297914_1] or ACWM3M_RS29230 [WP_033304322_1] or ACWM3M_RS31145 [WP_078598417_1] | -
CTPS2: CTP synthase (glutamine) | ATP + L-Glutamine + H2O + UTP => ADP + CTP + L-Glutamate + 2 H+ + Phosphate | cytosol | 6.3.4.2 | pyrG [WP_033305455_1] | -
DHORD2: Dihydoorotic acid dehydrogenase (quinone8) | (S)-Dihydroorotate + Ubiquinone-8 => Orotate + Ubiquinol-8 | cytosol | - | ACWM3M_RS29250 [WP_033304315_1] | -
ORPT: Orotate phosphoribosyltransferase | Orotidine 5'-phosphate + Diphosphate <=> Orotate + 5-Phospho-alpha-D-ribose 1-diphosphate | cytosol | 2.4.2.10 | pyrE [WP_033296609_1] | -
GLUPRT: Glutamine phosphoribosyldiphosphate amidotransferase | L-Glutamine + H2O + 5-Phospho-alpha-D-ribose 1-diphosphate => L-Glutamate + Diphosphate + 5-Phospho-beta-D-ribosylamine | cytosol | 2.4.2.14 | purF [WP_033296939_1] or hisH [WP_033303256_1] | -
PRAGSr: Phosphoribosylglycinamide synthase | ATP + Glycine + 5-Phospho-beta-D-ribosylamine <=> ADP + N1-(5-Phospho-D-ribosyl)glycinamide + H+ + Phosphate | cytosol | 6.3.4.13 | purD [WP_033296926_1] | -
GART: GAR transformylase-T | ATP + Formate + N1-(5-Phospho-D-ribosyl)glycinamide => ADP + N2-Formyl-N1-(5-phospho-D-ribosyl)glycinamide + H+ + Phosphate | cytosol | 2.1.2.- | ACWM3M_RS26810 [WP_033305745_1] | -
DHORD5: Dihydroorotic acid (menaquinone-8) | (S)-Dihydroorotate + Menaquinone 8 => Menaquinol 8 + Orotate | cytosol | - | ACWM3M_RS29250 [WP_033304315_1] | -
IMPD: IMP dehydrogenase | H2O + IMP + NAD+ => H+ + NADH + Xanthosine 5'-phosphate | cytosol | 1.1.1.205 | ACWM3M_RS13540 [WP_033297645_1] or ACWM3M_RS24990 [WP_033299862_1] or ACWM3M_RS30165 [WP_033301077_1] or (guaB [WP_033297644_1] and ACWM3M_RS13540 [WP_033297645_1] and ACWM3M_RS29340 [WP_033304289_1]) | -
GMPS: GMP synthase | ATP + Ammonium + Xanthosine 5'-phosphate => AMP + GMP + 2 H+ + Diphosphate | cytosol | 6.3.5.2 | ACWM3M_RS26825 [WP_033305748_1] | -
GMPS2: GMP synthase | ATP + L-Glutamine + H2O + Xanthosine 5'-phosphate => AMP + L-Glutamate + GMP + 2 H+ + Diphosphate | cytosol | 6.3.5.2 | guaA [WP_033297678_1] or ACWM3M_RS26825 [WP_033305748_1] | -
OMPDC: Orotidine-5'-phosphate decarboxylase | H+ + Orotidine 5'-phosphate => CO2 + UMP | cytosol | 4.1.1.23 | pyrF [WP_033304313_1] | -
PRASCSi: Phosphoribosylaminoimidazolesuccinocarboxamide synthase | 5-amino-1-(5-phospho-D-ribosyl)imidazole-4-carboxylate + L-Aspartate + ATP => (S)-2-[5-Amino-1-(5-phospho-D-ribosyl)imidazole-4-carboxamido]succinate + ADP + H+ + Phosphate | cytosol | 6.3.2.6 | ACWM3M_RS16455 [WP_033297029_1] | -